Organism: Leucothrix pacifica. Proteins placed by automatic annotation (unreviewed entries).

Sub-pathway: L-threonine from L-aspartate
Step 1 of 5: aspartate kinase (EC 2.7.2.4). Genes: DKW60_21210 (A0A317C227)
  L-aspartate + ATP = 4-phospho-L-aspartate + ADP [RHEA:23776]
Step 2 of 5: aspartate-semialdehyde dehydrogenase (EC 1.2.1.11). Genes: asd (DKW60_17365, A0A317CD85), asd (DKW60_07710, A0A317CJ73)
  L-aspartate 4-semialdehyde + phosphate + NADP(+) = 4-phospho-L-aspartate + NADPH + H(+) [RHEA:24284]
Step 3 of 5: homoserine dehydrogenase (EC 1.1.1.3). Genes: DKW60_16345 (A0A317CFM2)
  L-homoserine + NAD(+) = L-aspartate 4-semialdehyde + NADH + H(+) [RHEA:15757]
Step 5 of 5: threonine synthase (EC 4.2.3.1). Genes: DKW60_16340 (A0A317C9X7)
  O-phospho-L-homoserine + H2O = L-threonine + phosphate [RHEA:10840]

Pathway: L-threonine biosynthesis (amino-acid biosynthesis) in Leucothrix pacifica.
